Organism: Cupriavidus lacunae. Proteins placed by automatic annotation (unreviewed entries).

Sub-pathway: AMP from ADP
Step 1 of 1: adenylate kinase (EC 2.7.4.3). Genes: adk (DN412_25455, A0A370NPL6)
  AMP + ATP = 2 ADP [RHEA:12973]

Sub-pathway: AMP from adenine
Step 1 of 1: adenine phosphoribosyltransferase (EC 2.4.2.7). Genes: apt (DN412_04380, A0A370P1B3)
  AMP + diphosphate = 5-phospho-alpha-D-ribose 1-diphosphate + adenine [RHEA:16609]

Pathway: AMP biosynthesis via salvage pathway (purine metabolism) in Cupriavidus lacunae.
